Organism: Kluyvera georgiana ATCC 51603. Proteins placed by automatic annotation (unreviewed entries).

Sub-pathway: agmatine from L-arginine
Step 1 of 1: arginine decarboxylase (EC 4.1.1.19). Genes: speA (M989_00900, A0A1B7K5X4)
  L-arginine + H(+) = agmatine + CO2 [RHEA:17641]

Pathway: agmatine biosynthesis (amine and polyamine biosynthesis) in Kluyvera georgiana ATCC 51603.
